One subsystem of EMBL GEMs Sphaerochaeta pleomorpha str Grapes, a genome-scale metabolic model of Sphaerochaeta pleomorpha str Grapes: 3 reactions and 2 genes.
The model file names no subsystems; reactions are grouped by the subsystem or pathway that their identifiers have in BiGG, VMH, KEGG or MetaCyc, so a group may be only a fragment of its pathway.

reaction | equation | compartment | EC | gene rule | PMID
FMN reductase  NADPH dependent | FMN + H+ + NADPH → NADP+ + Flavin mononucleotide reduced | cytosol | - | WP_014270486.1 | -
NADH dehydrogenase  Menaquinone 7  no proton | H+ + NADH + Menaquinone 7 → NAD+ + Menaquinol 7 | cytosol | - | WP_014269498.1 | -
Nitrate reductase | 2 H+ [cytosol] + Nitrate [cytosol] + Menaquinol 7 [cytosol] → H2O [cytosol] + Nitrite [cytosol] + 2 H+ [extracellular space] + Menaquinone 7 [cytosol] | several | - | - | -

Subsystem: Membrane bioenergetics